Threonine biosynthesis in Akkermansia muciniphila ATCC BAA-835

Genome GCF_000020225.1 (Verrucomicrobiota); 1 of 3 orthologous groups present.

- SrkA, Homoserine kinase (COG2334; EC 2.7.1.39): AMUC_RS03955 (WP_012419781.1, 385 aa), AMUC_RS11205 (WP_012421123.1, 382 aa)
  L-homoserine + ATP = O-phospho-L-homoserine + ADP + H(+)
Not found in this genome: ThrB (COG0083), ThrC (COG0498)
